Organism: Amphibacillus marinus. Proteins placed by automatic annotation (unreviewed entries).

Sub-pathway: UMP from uracil
Step 1 of 1: uracil phosphoribosyltransferase (EC 2.4.2.9). Genes: upp (SAMN04488134_10584, A0A1H8N1K7)
  UMP + diphosphate = 5-phospho-alpha-D-ribose 1-diphosphate + uracil [RHEA:13017]

Sub-pathway: UMP from uridine
Step 1 of 1: uridine/cytidine kinase (EC 2.7.1.48). Genes: udk (SAMN04488134_106126, A0A1H8NWF0)
  uridine + ATP = UMP + ADP + H(+) [RHEA:16825]
  cytidine + ATP = CMP + ADP + H(+) [RHEA:24674]

Pathway: UMP biosynthesis via salvage pathway (pyrimidine metabolism) in Amphibacillus marinus.
